Menaquinone biosynthesis in Occultella kanbiaonis HY044

Genome GCF_009708215.1 (Actinomycetota); 8 of 12 orthologous groups present.

- MenF, Isochorismate synthase (COG1169; EC 5.4.4.2): GKS42_RS05025 (WP_154792855.1, 432 aa)
  chorismate = isochorismate
- MenD, 2-succinyl-5-enolpyruvyl-6-hydroxy-3-cyclohexene-1-carboxylate synthase (COG1165; EC 2.2.1.9): GKS42_RS05015 (WP_154792854.1, 565 aa)
  isochorismate + 2-oxoglutarate + H(+) = 5-enolpyruvoyl-6-hydroxy-2-succinyl-cyclohex-3-ene-1-carboxylate + CO2
- MenH, 2-succinyl-6-hydroxy-2,4-cyclohexadiene-1-carboxylate synthase (COG0596; EC 4.2.99.20): GKS42_RS03050 (WP_232847899.1, 269 aa), GKS42_RS03110 (WP_154792519.1, 291 aa), GKS42_RS05560 (WP_168217766.1, 239 aa), GKS42_RS06960 (WP_154793175.1, 279 aa), GKS42_RS07875 (WP_154793324.1, 328 aa), GKS42_RS10210 (WP_154793723.1, 255 aa), GKS42_RS11575 (WP_168217813.1, 415 aa), GKS42_RS11805 (WP_154793996.1, 309 aa), GKS42_RS11990 (WP_154794031.1, 405 aa), GKS42_RS12175 (WP_154794064.1, 270 aa), GKS42_RS12295 (WP_154794083.1, 236 aa), GKS42_RS12995 (WP_154794211.1, 234 aa), GKS42_RS13440 (WP_154794282.1, 351 aa), GKS42_RS14255 (WP_154794423.1, 277 aa), GKS42_RS14270 (WP_154794425.1, 271 aa), GKS42_RS14375 (WP_154794444.1, 292 aa), GKS42_RS15795 (WP_154794695.1, 294 aa), GKS42_RS16320 (WP_168217870.1, 290 aa), GKS42_RS17375 (WP_154794972.1, 280 aa), GKS42_RS18130 (WP_154795097.1, 262 aa), GKS42_RS18145 (WP_168217889.1, 223 aa), GKS42_RS19280 (WP_154795296.1, 262 aa), GKS42_RS20060 (WP_154795432.1, 367 aa), GKS42_RS20700 (WP_154795543.1, 290 aa), GKS42_RS20705 (WP_154795544.1, 786 aa), GKS42_RS20890 (WP_154795577.1, 431 aa), GKS42_RS21555 (WP_154795693.1, 277 aa), GKS42_RS21570 (WP_232847783.1, 280 aa), GKS42_RS21855 (WP_154795741.1, 302 aa), GKS42_RS22375 (WP_154796904.1, 873 aa), GKS42_RS23055 (WP_154795949.1, 390 aa), GKS42_RS23360 (WP_232847819.1, 279 aa), GKS42_RS26080 (WP_168217970.1, 257 aa)
  5-enolpyruvoyl-6-hydroxy-2-succinyl-cyclohex-3-ene-1-carboxylate = (1R,6R)-6-hydroxy-2-succinyl-cyclohexa-2,4-diene-1-carboxylate + pyruvate
- MenE/FadK, O-succinylbenzoic acid-CoA ligase (COG0318; EC 6.2.1.26): GKS42_RS04980 (WP_232847935.1, 410 aa), GKS42_RS08885 (WP_154793495.1, 638 aa), GKS42_RS13700 (WP_154794327.1, 563 aa), GKS42_RS15810 (WP_154794698.1, 564 aa), GKS42_RS22375 (WP_154796904.1, 873 aa)
  2-succinylbenzoate + ATP + CoA = 2-succinylbenzoyl-CoA + AMP + diphosphate
- MenB, 1,4-dihydroxy-2-naphthoyl-CoA synthase (COG0447; EC 4.1.3.36): GKS42_RS05005 (WP_154792852.1, 316 aa)
  2-succinylbenzoyl-CoA + H(+) = 1,4-dihydroxy-2-naphthoyl-CoA + H2O
- FadM, 1,4-dihydroxy-2-naphthoyl-CoA hydrolase (COG0824; EC 3.1.2.28): GKS42_RS08040 (WP_232847972.1, 153 aa)
  1,4-dihydroxy-2-naphthoyl-CoA + H2O = 1,4-dihydroxy-2-naphthoate + CoA + H(+)
- MenA, 1,4-dihydroxy-2-naphthoate polyprenyltransferase (COG1575; EC 2.5.1.74): GKS42_RS04975 (WP_154792848.1, 292 aa)
  an all-trans-polyprenyl diphosphate + 1,4-dihydroxy-2-naphthoate + H(+) = a 2-demethylmenaquinol + CO2 + diphosphate
- Add, 6-amino-6-deoxyfutalosine deaminase (COG1816; EC 3.5.4.40): GKS42_RS02455 (WP_154792400.1, 338 aa), GKS42_RS05245 (WP_210769314.1, 358 aa), GKS42_RS06225 (WP_154793052.1, 376 aa), GKS42_RS12395 (WP_232848035.1, 367 aa)
  6-amino-6-deoxyfutalosine + H2O + H(+) = futalosine + NH4(+)
Not found in this genome: MenC (COG1441), MqnA (COG1427), MtnN (COG0775), MqnD (COG2107)
